Steroid biosynthesis in Tetrapisispora phaffii (part 2 of 2)
Subsystem of ecModel (Yeast-Species-GEMs, ec_Tetrapisispora_phaffii_GEM), a genome-scale metabolic model of Tetrapisispora phaffii. It holds 230 reactions and 25 genes.

- 0.00015579 prot_G8C035 [cytoplasm] + pmet_r_3281 [lipid particle] -> H+ [lipid particle] + palmitoleate [lipid particle] + diglyceride (1-16:0, 2-18:1) [lipid particle]. TAG lipase (1-16:0, 2-18:1, 3-16:1), lipid particle (No1), encoded by LDH1 [G8C035_TETPH].
- 0.00015579 prot_G8BVF0 [cytoplasm] + pmet_r_3281 [lipid particle] -> H+ [lipid particle] + palmitoleate [lipid particle] + diglyceride (1-16:0, 2-18:1) [lipid particle]. TAG lipase (1-16:0, 2-18:1, 3-16:1), lipid particle (No2), encoded by TGL4 [G8BVF0_TETPH].
- 0.00015579 prot_G8C0A8 [cytoplasm] + pmet_r_3281 [lipid particle] -> H+ [lipid particle] + palmitoleate [lipid particle] + diglyceride (1-16:0, 2-18:1) [lipid particle]. TAG lipase (1-16:0, 2-18:1, 3-16:1), lipid particle (No3), encoded by TGL3 [G8C0A8_TETPH].
- triglyceride (1-16:0, 2-18:1, 3-18:0) + H2O -> pmet_r_3282 in the lipid particle. TAG lipase (1-16:0, 2-18:1, 3-18:0), lipid particle (arm), encoded by LDH1 [G8C035_TETPH] or TGL4 [G8BVF0_TETPH] or TGL3 [G8C0A8_TETPH] or TGL5 [YOR081C].
- 0.00015579 prot_G8C035 [cytoplasm] + pmet_r_3282 [lipid particle] -> H+ [lipid particle] + stearate [lipid particle] + diglyceride (1-16:0, 2-18:1) [lipid particle]. TAG lipase (1-16:0, 2-18:1, 3-18:0), lipid particle (No1), encoded by LDH1 [G8C035_TETPH].
- 0.00015579 prot_G8BVF0 [cytoplasm] + pmet_r_3282 [lipid particle] -> H+ [lipid particle] + stearate [lipid particle] + diglyceride (1-16:0, 2-18:1) [lipid particle]. TAG lipase (1-16:0, 2-18:1, 3-18:0), lipid particle (No2), encoded by TGL4 [G8BVF0_TETPH].
- 0.00015579 prot_G8C0A8 [cytoplasm] + pmet_r_3282 [lipid particle] -> H+ [lipid particle] + stearate [lipid particle] + diglyceride (1-16:0, 2-18:1) [lipid particle]. TAG lipase (1-16:0, 2-18:1, 3-18:0), lipid particle (No3), encoded by TGL3 [G8C0A8_TETPH].
- triglyceride (1-16:0, 2-18:1, 3-18:1) + H2O -> pmet_r_3283 in the lipid particle. TAG lipase (1-16:0, 2-18:1, 3-18:1), lipid particle (arm), encoded by LDH1 [G8C035_TETPH] or TGL4 [G8BVF0_TETPH] or TGL3 [G8C0A8_TETPH] or TGL5 [YOR081C].
- 0.00015579 prot_G8C035 [cytoplasm] + pmet_r_3283 [lipid particle] -> H+ [lipid particle] + oleate [lipid particle] + diglyceride (1-16:0, 2-18:1) [lipid particle]. TAG lipase (1-16:0, 2-18:1, 3-18:1), lipid particle (No1), encoded by LDH1 [G8C035_TETPH].
- 0.00015579 prot_G8BVF0 [cytoplasm] + pmet_r_3283 [lipid particle] -> H+ [lipid particle] + oleate [lipid particle] + diglyceride (1-16:0, 2-18:1) [lipid particle]. TAG lipase (1-16:0, 2-18:1, 3-18:1), lipid particle (No2), encoded by TGL4 [G8BVF0_TETPH].
- 0.00015579 prot_G8C0A8 [cytoplasm] + pmet_r_3283 [lipid particle] -> H+ [lipid particle] + oleate [lipid particle] + diglyceride (1-16:0, 2-18:1) [lipid particle]. TAG lipase (1-16:0, 2-18:1, 3-18:1), lipid particle (No3), encoded by TGL3 [G8C0A8_TETPH].
- triglyceride (1-16:1, 2-18:1, 3-16:0) + H2O -> pmet_r_3284 in the lipid particle. TAG lipase (1-16:1, 2-18:1, 3-16:0), lipid particle (arm), encoded by LDH1 [G8C035_TETPH] or TGL4 [G8BVF0_TETPH] or TGL3 [G8C0A8_TETPH] or TGL5 [YOR081C].
- 0.00015579 prot_G8C035 [cytoplasm] + pmet_r_3284 [lipid particle] -> H+ [lipid particle] + palmitate [lipid particle] + diglyceride (1-16:1, 2-18:1) [lipid particle]. TAG lipase (1-16:1, 2-18:1, 3-16:0), lipid particle (No1), encoded by LDH1 [G8C035_TETPH].
- 0.00015579 prot_G8BVF0 [cytoplasm] + pmet_r_3284 [lipid particle] -> H+ [lipid particle] + palmitate [lipid particle] + diglyceride (1-16:1, 2-18:1) [lipid particle]. TAG lipase (1-16:1, 2-18:1, 3-16:0), lipid particle (No2), encoded by TGL4 [G8BVF0_TETPH].
- 0.00015579 prot_G8C0A8 [cytoplasm] + pmet_r_3284 [lipid particle] -> H+ [lipid particle] + palmitate [lipid particle] + diglyceride (1-16:1, 2-18:1) [lipid particle]. TAG lipase (1-16:1, 2-18:1, 3-16:0), lipid particle (No3), encoded by TGL3 [G8C0A8_TETPH].
- triglyceride (1-16:1, 2-18:1, 3-16:1) + H2O -> pmet_r_3285 in the lipid particle. TAG lipase (1-16:1, 2-18:1, 3-16:1), lipid particle (arm), encoded by LDH1 [G8C035_TETPH] or TGL4 [G8BVF0_TETPH] or TGL3 [G8C0A8_TETPH] or TGL5 [YOR081C].
- 0.00015579 prot_G8C035 [cytoplasm] + pmet_r_3285 [lipid particle] -> H+ [lipid particle] + palmitoleate [lipid particle] + diglyceride (1-16:1, 2-18:1) [lipid particle]. TAG lipase (1-16:1, 2-18:1, 3-16:1), lipid particle (No1), encoded by LDH1 [G8C035_TETPH].
- 0.00015579 prot_G8BVF0 [cytoplasm] + pmet_r_3285 [lipid particle] -> H+ [lipid particle] + palmitoleate [lipid particle] + diglyceride (1-16:1, 2-18:1) [lipid particle]. TAG lipase (1-16:1, 2-18:1, 3-16:1), lipid particle (No2), encoded by TGL4 [G8BVF0_TETPH].
- 0.00015579 prot_G8C0A8 [cytoplasm] + pmet_r_3285 [lipid particle] -> H+ [lipid particle] + palmitoleate [lipid particle] + diglyceride (1-16:1, 2-18:1) [lipid particle]. TAG lipase (1-16:1, 2-18:1, 3-16:1), lipid particle (No3), encoded by TGL3 [G8C0A8_TETPH].
- triglyceride (1-16:1, 2-18:1, 3-18:0) + H2O -> pmet_r_3286 in the lipid particle. TAG lipase (1-16:1, 2-18:1, 3-18:0), lipid particle (arm), encoded by LDH1 [G8C035_TETPH] or TGL4 [G8BVF0_TETPH] or TGL3 [G8C0A8_TETPH] or TGL5 [YOR081C].
- 0.00015579 prot_G8C035 [cytoplasm] + pmet_r_3286 [lipid particle] -> H+ [lipid particle] + stearate [lipid particle] + diglyceride (1-16:1, 2-18:1) [lipid particle]. TAG lipase (1-16:1, 2-18:1, 3-18:0), lipid particle (No1), encoded by LDH1 [G8C035_TETPH].
- 0.00015579 prot_G8BVF0 [cytoplasm] + pmet_r_3286 [lipid particle] -> H+ [lipid particle] + stearate [lipid particle] + diglyceride (1-16:1, 2-18:1) [lipid particle]. TAG lipase (1-16:1, 2-18:1, 3-18:0), lipid particle (No2), encoded by TGL4 [G8BVF0_TETPH].
- 0.00015579 prot_G8C0A8 [cytoplasm] + pmet_r_3286 [lipid particle] -> H+ [lipid particle] + stearate [lipid particle] + diglyceride (1-16:1, 2-18:1) [lipid particle]. TAG lipase (1-16:1, 2-18:1, 3-18:0), lipid particle (No3), encoded by TGL3 [G8C0A8_TETPH].
- triglyceride (1-16:1, 2-18:1, 3-18:1) + H2O -> pmet_r_3287 in the lipid particle. TAG lipase (1-16:1, 2-18:1, 3-18:1), lipid particle (arm), encoded by LDH1 [G8C035_TETPH] or TGL4 [G8BVF0_TETPH] or TGL3 [G8C0A8_TETPH] or TGL5 [YOR081C].
- 0.00015579 prot_G8C035 [cytoplasm] + pmet_r_3287 [lipid particle] -> H+ [lipid particle] + oleate [lipid particle] + diglyceride (1-16:1, 2-18:1) [lipid particle]. TAG lipase (1-16:1, 2-18:1, 3-18:1), lipid particle (No1), encoded by LDH1 [G8C035_TETPH].
- 0.00015579 prot_G8BVF0 [cytoplasm] + pmet_r_3287 [lipid particle] -> H+ [lipid particle] + oleate [lipid particle] + diglyceride (1-16:1, 2-18:1) [lipid particle]. TAG lipase (1-16:1, 2-18:1, 3-18:1), lipid particle (No2), encoded by TGL4 [G8BVF0_TETPH].
- 0.00015579 prot_G8C0A8 [cytoplasm] + pmet_r_3287 [lipid particle] -> H+ [lipid particle] + oleate [lipid particle] + diglyceride (1-16:1, 2-18:1) [lipid particle]. TAG lipase (1-16:1, 2-18:1, 3-18:1), lipid particle (No3), encoded by TGL3 [G8C0A8_TETPH].
- triglyceride (1-18:0, 2-18:1, 3-16:0) + H2O -> pmet_r_3288 in the lipid particle. TAG lipase (1-18:0, 2-18:1, 3-16:0), lipid particle (arm), encoded by LDH1 [G8C035_TETPH] or TGL4 [G8BVF0_TETPH] or TGL3 [G8C0A8_TETPH] or TGL5 [YOR081C].
- 0.00015579 prot_G8C035 [cytoplasm] + pmet_r_3288 [lipid particle] -> H+ [lipid particle] + palmitate [lipid particle] + diglyceride (1-18:0, 2-18:1) [lipid particle]. TAG lipase (1-18:0, 2-18:1, 3-16:0), lipid particle (No1), encoded by LDH1 [G8C035_TETPH].
- 0.00015579 prot_G8BVF0 [cytoplasm] + pmet_r_3288 [lipid particle] -> H+ [lipid particle] + palmitate [lipid particle] + diglyceride (1-18:0, 2-18:1) [lipid particle]. TAG lipase (1-18:0, 2-18:1, 3-16:0), lipid particle (No2), encoded by TGL4 [G8BVF0_TETPH].
- 0.00015579 prot_G8C0A8 [cytoplasm] + pmet_r_3288 [lipid particle] -> H+ [lipid particle] + palmitate [lipid particle] + diglyceride (1-18:0, 2-18:1) [lipid particle]. TAG lipase (1-18:0, 2-18:1, 3-16:0), lipid particle (No3), encoded by TGL3 [G8C0A8_TETPH].
- triglyceride (1-18:0, 2-18:1, 3-16:1) + H2O -> pmet_r_3289 in the lipid particle. TAG lipase (1-18:0, 2-18:1, 3-16:1), lipid particle (arm), encoded by LDH1 [G8C035_TETPH] or TGL4 [G8BVF0_TETPH] or TGL3 [G8C0A8_TETPH] or TGL5 [YOR081C].
- 0.00015579 prot_G8C035 [cytoplasm] + pmet_r_3289 [lipid particle] -> H+ [lipid particle] + palmitoleate [lipid particle] + diglyceride (1-18:0, 2-18:1) [lipid particle]. TAG lipase (1-18:0, 2-18:1, 3-16:1), lipid particle (No1), encoded by LDH1 [G8C035_TETPH].
- 0.00015579 prot_G8BVF0 [cytoplasm] + pmet_r_3289 [lipid particle] -> H+ [lipid particle] + palmitoleate [lipid particle] + diglyceride (1-18:0, 2-18:1) [lipid particle]. TAG lipase (1-18:0, 2-18:1, 3-16:1), lipid particle (No2), encoded by TGL4 [G8BVF0_TETPH].
- 0.00015579 prot_G8C0A8 [cytoplasm] + pmet_r_3289 [lipid particle] -> H+ [lipid particle] + palmitoleate [lipid particle] + diglyceride (1-18:0, 2-18:1) [lipid particle]. TAG lipase (1-18:0, 2-18:1, 3-16:1), lipid particle (No3), encoded by TGL3 [G8C0A8_TETPH].
- triglyceride (1-18:0, 2-18:1, 3-18:0) + H2O -> pmet_r_3290 in the lipid particle. TAG lipase (1-18:0, 2-18:1, 3-18:0), lipid particle (arm), encoded by LDH1 [G8C035_TETPH] or TGL4 [G8BVF0_TETPH] or TGL3 [G8C0A8_TETPH] or TGL5 [YOR081C].
- 0.00015579 prot_G8C035 [cytoplasm] + pmet_r_3290 [lipid particle] -> H+ [lipid particle] + stearate [lipid particle] + diglyceride (1-18:0, 2-18:1) [lipid particle]. TAG lipase (1-18:0, 2-18:1, 3-18:0), lipid particle (No1), encoded by LDH1 [G8C035_TETPH].
- 0.00015579 prot_G8BVF0 [cytoplasm] + pmet_r_3290 [lipid particle] -> H+ [lipid particle] + stearate [lipid particle] + diglyceride (1-18:0, 2-18:1) [lipid particle]. TAG lipase (1-18:0, 2-18:1, 3-18:0), lipid particle (No2), encoded by TGL4 [G8BVF0_TETPH].
- 0.00015579 prot_G8C0A8 [cytoplasm] + pmet_r_3290 [lipid particle] -> H+ [lipid particle] + stearate [lipid particle] + diglyceride (1-18:0, 2-18:1) [lipid particle]. TAG lipase (1-18:0, 2-18:1, 3-18:0), lipid particle (No3), encoded by TGL3 [G8C0A8_TETPH].
- triglyceride (1-18:0, 2-18:1, 3-18:1) + H2O -> pmet_r_3291 in the lipid particle. TAG lipase (1-18:0, 2-18:1, 3-18:1), lipid particle (arm), encoded by LDH1 [G8C035_TETPH] or TGL4 [G8BVF0_TETPH] or TGL3 [G8C0A8_TETPH] or TGL5 [YOR081C].
- 0.00015579 prot_G8C035 [cytoplasm] + pmet_r_3291 [lipid particle] -> H+ [lipid particle] + oleate [lipid particle] + diglyceride (1-18:0, 2-18:1) [lipid particle]. TAG lipase (1-18:0, 2-18:1, 3-18:1), lipid particle (No1), encoded by LDH1 [G8C035_TETPH].
- 0.00015579 prot_G8BVF0 [cytoplasm] + pmet_r_3291 [lipid particle] -> H+ [lipid particle] + oleate [lipid particle] + diglyceride (1-18:0, 2-18:1) [lipid particle]. TAG lipase (1-18:0, 2-18:1, 3-18:1), lipid particle (No2), encoded by TGL4 [G8BVF0_TETPH].
- 0.00015579 prot_G8C0A8 [cytoplasm] + pmet_r_3291 [lipid particle] -> H+ [lipid particle] + oleate [lipid particle] + diglyceride (1-18:0, 2-18:1) [lipid particle]. TAG lipase (1-18:0, 2-18:1, 3-18:1), lipid particle (No3), encoded by TGL3 [G8C0A8_TETPH].
- triglyceride (1-18:1, 2-18:1, 3-16:0) + H2O -> pmet_r_3292 in the lipid particle. TAG lipase (1-18:1, 2-18:1, 3-16:0), lipid particle (arm), encoded by LDH1 [G8C035_TETPH] or TGL4 [G8BVF0_TETPH] or TGL3 [G8C0A8_TETPH] or TGL5 [YOR081C].
- 0.00015579 prot_G8C035 [cytoplasm] + pmet_r_3292 [lipid particle] -> H+ [lipid particle] + palmitate [lipid particle] + diglyceride (1-18:1, 2-18:1) [lipid particle]. TAG lipase (1-18:1, 2-18:1, 3-16:0), lipid particle (No1), encoded by LDH1 [G8C035_TETPH].
- 0.00015579 prot_G8BVF0 [cytoplasm] + pmet_r_3292 [lipid particle] -> H+ [lipid particle] + palmitate [lipid particle] + diglyceride (1-18:1, 2-18:1) [lipid particle]. TAG lipase (1-18:1, 2-18:1, 3-16:0), lipid particle (No2), encoded by TGL4 [G8BVF0_TETPH].
- 0.00015579 prot_G8C0A8 [cytoplasm] + pmet_r_3292 [lipid particle] -> H+ [lipid particle] + palmitate [lipid particle] + diglyceride (1-18:1, 2-18:1) [lipid particle]. TAG lipase (1-18:1, 2-18:1, 3-16:0), lipid particle (No3), encoded by TGL3 [G8C0A8_TETPH].
- triglyceride (1-18:1, 2-18:1, 3-16:1) + H2O -> pmet_r_3293 in the lipid particle. TAG lipase (1-18:1, 2-18:1, 3-16:1), lipid particle (arm), encoded by LDH1 [G8C035_TETPH] or TGL4 [G8BVF0_TETPH] or TGL3 [G8C0A8_TETPH] or TGL5 [YOR081C].
- 0.00015579 prot_G8C035 [cytoplasm] + pmet_r_3293 [lipid particle] -> H+ [lipid particle] + palmitoleate [lipid particle] + diglyceride (1-18:1, 2-18:1) [lipid particle]. TAG lipase (1-18:1, 2-18:1, 3-16:1), lipid particle (No1), encoded by LDH1 [G8C035_TETPH].
- 0.00015579 prot_G8BVF0 [cytoplasm] + pmet_r_3293 [lipid particle] -> H+ [lipid particle] + palmitoleate [lipid particle] + diglyceride (1-18:1, 2-18:1) [lipid particle]. TAG lipase (1-18:1, 2-18:1, 3-16:1), lipid particle (No2), encoded by TGL4 [G8BVF0_TETPH].
- 0.00015579 prot_G8C0A8 [cytoplasm] + pmet_r_3293 [lipid particle] -> H+ [lipid particle] + palmitoleate [lipid particle] + diglyceride (1-18:1, 2-18:1) [lipid particle]. TAG lipase (1-18:1, 2-18:1, 3-16:1), lipid particle (No3), encoded by TGL3 [G8C0A8_TETPH].
- triglyceride (1-18:1, 2-18:1, 3-18:0) + H2O -> pmet_r_3294 in the lipid particle. TAG lipase (1-18:1, 2-18:1, 3-18:0), lipid particle (arm), encoded by LDH1 [G8C035_TETPH] or TGL4 [G8BVF0_TETPH] or TGL3 [G8C0A8_TETPH] or TGL5 [YOR081C].
- 0.00015579 prot_G8C035 [cytoplasm] + pmet_r_3294 [lipid particle] -> H+ [lipid particle] + stearate [lipid particle] + diglyceride (1-18:1, 2-18:1) [lipid particle]. TAG lipase (1-18:1, 2-18:1, 3-18:0), lipid particle (No1), encoded by LDH1 [G8C035_TETPH].
- 0.00015579 prot_G8BVF0 [cytoplasm] + pmet_r_3294 [lipid particle] -> H+ [lipid particle] + stearate [lipid particle] + diglyceride (1-18:1, 2-18:1) [lipid particle]. TAG lipase (1-18:1, 2-18:1, 3-18:0), lipid particle (No2), encoded by TGL4 [G8BVF0_TETPH].
- 0.00015579 prot_G8C0A8 [cytoplasm] + pmet_r_3294 [lipid particle] -> H+ [lipid particle] + stearate [lipid particle] + diglyceride (1-18:1, 2-18:1) [lipid particle]. TAG lipase (1-18:1, 2-18:1, 3-18:0), lipid particle (No3), encoded by TGL3 [G8C0A8_TETPH].
- triglyceride (1-18:1, 2-18:1, 3-18:1) + H2O -> pmet_r_3295 in the lipid particle. TAG lipase (1-18:1, 2-18:1, 3-18:1), lipid particle (arm), encoded by LDH1 [G8C035_TETPH] or TGL4 [G8BVF0_TETPH] or TGL3 [G8C0A8_TETPH] or TGL5 [YOR081C].
- 0.00015579 prot_G8C035 [cytoplasm] + pmet_r_3295 [lipid particle] -> H+ [lipid particle] + oleate [lipid particle] + diglyceride (1-18:1, 2-18:1) [lipid particle]. TAG lipase (1-18:1, 2-18:1, 3-18:1), lipid particle (No1), encoded by LDH1 [G8C035_TETPH].
- 0.00015579 prot_G8BVF0 [cytoplasm] + pmet_r_3295 [lipid particle] -> H+ [lipid particle] + oleate [lipid particle] + diglyceride (1-18:1, 2-18:1) [lipid particle]. TAG lipase (1-18:1, 2-18:1, 3-18:1), lipid particle (No2), encoded by TGL4 [G8BVF0_TETPH].
- 0.00015579 prot_G8C0A8 [cytoplasm] + pmet_r_3295 [lipid particle] -> H+ [lipid particle] + oleate [lipid particle] + diglyceride (1-18:1, 2-18:1) [lipid particle]. TAG lipase (1-18:1, 2-18:1, 3-18:1), lipid particle (No3), encoded by TGL3 [G8C0A8_TETPH].
- H2O [lipid particle] + phosphatidylcholine (1-16:0, 2-16:1) [lipid particle] + 0.00015579 prot_G8BVF0 [cytoplasm] -> H+ [lipid particle] + palmitoleate [lipid particle] + 1-acylglycerophosphocholine (16:0) [lipid particle]. PC phospholipase A2 (1-16:0, 2-16:1), lipid particle (No1), encoded by TGL4 [G8BVF0_TETPH].
- H2O [lipid particle] + phosphatidylcholine (1-16:1, 2-16:1) [lipid particle] + 0.00015579 prot_G8BVF0 [cytoplasm] -> H+ [lipid particle] + palmitoleate [lipid particle] + 1-acylglycerophosphocholine (16:1) [lipid particle]. PC phospholipase A2 (1-16:1, 2-16:1), lipid particle (No1), encoded by TGL4 [G8BVF0_TETPH].
- H2O [lipid particle] + phosphatidylcholine (1-18:0, 2-16:1) [lipid particle] + 0.00015579 prot_G8BVF0 [cytoplasm] -> H+ [lipid particle] + palmitoleate [lipid particle] + 1-acylglycerophosphocholine (18:0) [lipid particle]. PC phospholipase A2 (1-18:0, 2-16:1), lipid particle (No1), encoded by TGL4 [G8BVF0_TETPH].
- H2O [lipid particle] + phosphatidylcholine (1-18:1, 2-16:1) [lipid particle] + 0.00015579 prot_G8BVF0 [cytoplasm] -> H+ [lipid particle] + palmitoleate [lipid particle] + 1-acylglycerophosphocholine (18:1) [lipid particle]. PC phospholipase A2 (1-18:1, 2-16:1), lipid particle (No1), encoded by TGL4 [G8BVF0_TETPH].
- H2O [lipid particle] + phosphatidylcholine (1-16:0, 2-18:1) [lipid particle] + 0.00015579 prot_G8BVF0 [cytoplasm] -> H+ [lipid particle] + oleate [lipid particle] + 1-acylglycerophosphocholine (16:0) [lipid particle]. PC phospholipase A2 (1-16:0, 2-18:1), lipid particle (No1), encoded by TGL4 [G8BVF0_TETPH].
- H2O [lipid particle] + phosphatidylcholine (1-16:1, 2-18:1) [lipid particle] + 0.00015579 prot_G8BVF0 [cytoplasm] -> H+ [lipid particle] + oleate [lipid particle] + 1-acylglycerophosphocholine (16:1) [lipid particle]. PC phospholipase A2 (1-16:1, 2-18:1), lipid particle (No1), encoded by TGL4 [G8BVF0_TETPH].
- H2O [lipid particle] + phosphatidylcholine (1-18:0, 2-18:1) [lipid particle] + 0.00015579 prot_G8BVF0 [cytoplasm] -> H+ [lipid particle] + oleate [lipid particle] + 1-acylglycerophosphocholine (18:0) [lipid particle]. PC phospholipase A2 (1-18:0, 2-18:1), lipid particle (No1), encoded by TGL4 [G8BVF0_TETPH].
- H2O [lipid particle] + phosphatidylcholine (1-18:1, 2-18:1) [lipid particle] + 0.00015579 prot_G8BVF0 [cytoplasm] -> H+ [lipid particle] + oleate [lipid particle] + 1-acylglycerophosphocholine (18:1) [lipid particle]. PC phospholipase A2 (1-18:1, 2-18:1), lipid particle (No1), encoded by TGL4 [G8BVF0_TETPH].
- H2O [lipid particle] + phosphatidylethanolamine (1-16:0, 2-16:1) [lipid particle] + 0.00015579 prot_G8BVF0 [cytoplasm] -> H+ [lipid particle] + palmitoleate [lipid particle] + 1-acylglycerophosphoethanolamine (16:0) [lipid particle]. PE phospholipase A2 (1-16:0, 2-16:1), lipid particle (No1), encoded by TGL4 [G8BVF0_TETPH].
- H2O [lipid particle] + phosphatidylethanolamine (1-16:1, 2-16:1) [lipid particle] + 0.00015579 prot_G8BVF0 [cytoplasm] -> H+ [lipid particle] + palmitoleate [lipid particle] + 1-acylglycerophosphoethanolamine (16:1) [lipid particle]. PE phospholipase A2 (1-16:1, 2-16:1), lipid particle (No1), encoded by TGL4 [G8BVF0_TETPH].
- H2O [lipid particle] + phosphatidylethanolamine (1-18:0, 2-16:1) [lipid particle] + 0.00015579 prot_G8BVF0 [cytoplasm] -> H+ [lipid particle] + palmitoleate [lipid particle] + 1-acylglycerophosphoethanolamine (18:0) [lipid particle]. PE phospholipase A2 (1-18:0, 2-16:1), lipid particle (No1), encoded by TGL4 [G8BVF0_TETPH].
- H2O [lipid particle] + phosphatidylethanolamine (1-18:1, 2-16:1) [lipid particle] + 0.00015579 prot_G8BVF0 [cytoplasm] -> H+ [lipid particle] + palmitoleate [lipid particle] + 1-acylglycerophosphoethanolamine (18:1) [lipid particle]. PE phospholipase A2 (1-18:1, 2-16:1), lipid particle (No1), encoded by TGL4 [G8BVF0_TETPH].
- H2O [lipid particle] + phosphatidylethanolamine (1-16:0, 2-18:1) [lipid particle] + 0.00015579 prot_G8BVF0 [cytoplasm] -> H+ [lipid particle] + oleate [lipid particle] + 1-acylglycerophosphoethanolamine (16:0) [lipid particle]. PE phospholipase A2 (1-16:0, 2-18:1), lipid particle (No1), encoded by TGL4 [G8BVF0_TETPH].
- H2O [lipid particle] + phosphatidylethanolamine (1-16:1, 2-18:1) [lipid particle] + 0.00015579 prot_G8BVF0 [cytoplasm] -> H+ [lipid particle] + oleate [lipid particle] + 1-acylglycerophosphoethanolamine (16:1) [lipid particle]. PE phospholipase A2 (1-16:1, 2-18:1), lipid particle (No1), encoded by TGL4 [G8BVF0_TETPH].
- H2O [lipid particle] + phosphatidylethanolamine (1-18:0, 2-18:1) [lipid particle] + 0.00015579 prot_G8BVF0 [cytoplasm] -> H+ [lipid particle] + oleate [lipid particle] + 1-acylglycerophosphoethanolamine (18:0) [lipid particle]. PE phospholipase A2 (1-18:0, 2-18:1), lipid particle (No1), encoded by TGL4 [G8BVF0_TETPH].
- H2O [lipid particle] + phosphatidylethanolamine (1-18:1, 2-18:1) [lipid particle] + 0.00015579 prot_G8BVF0 [cytoplasm] -> H+ [lipid particle] + oleate [lipid particle] + 1-acylglycerophosphoethanolamine (18:1) [lipid particle]. PE phospholipase A2 (1-18:1, 2-18:1), lipid particle (No1), encoded by TGL4 [G8BVF0_TETPH].
- oleoyl-CoA + episterol -> CoA + episteryl oleate in the endoplasmic reticulum membrane. acyl-CoA:sterol acyltransferase (oleoyl-CoA:episterol), ER membrane (EC 2.3.1.26), encoded by ARE1 [YCR048W].
- CoA + episteryl oleate -> oleoyl-CoA + episterol in the endoplasmic reticulum membrane. acyl-CoA:sterol acyltransferase (oleoyl-CoA:episterol), ER membrane (reversible) (EC 2.3.1.26), encoded by ARE1 [YCR048W].
- oleoyl-CoA + ergosterol -> CoA + ergosteryl oleate in the endoplasmic reticulum membrane. acyl-CoA:sterol acyltransferase (oleoyl-CoA:ergosterol), ER membrane (EC 2.3.1.26), encoded by ARE1 [YCR048W] or ARE2 [G8BWH5_TETPH].
- CoA + ergosteryl oleate -> oleoyl-CoA + ergosterol in the endoplasmic reticulum membrane. acyl-CoA:sterol acyltransferase (oleoyl-CoA:ergosterol), ER membrane (reversible) (EC 2.3.1.26), encoded by ARE1 [YCR048W] or ARE2 [G8BWH5_TETPH].
- oleoyl-CoA + fecosterol -> CoA + fecosteryl oleate in the endoplasmic reticulum membrane. acyl-CoA:sterol acyltransferase (oleoyl-CoA:fecosterol), ER membrane (EC 2.3.1.26), encoded by ARE1 [YCR048W].
- CoA + fecosteryl oleate -> oleoyl-CoA + fecosterol in the endoplasmic reticulum membrane. acyl-CoA:sterol acyltransferase (oleoyl-CoA:fecosterol), ER membrane (reversible) (EC 2.3.1.26), encoded by ARE1 [YCR048W].
- oleoyl-CoA + lanosterol -> CoA + lanosteryl oleate in the endoplasmic reticulum membrane. acyl-CoA:sterol acyltransferase (oleoyl-CoA:lanosterol), ER membrane (EC 2.3.1.26), encoded by ARE1 [YCR048W].
- CoA + lanosteryl oleate -> oleoyl-CoA + lanosterol in the endoplasmic reticulum membrane. acyl-CoA:sterol acyltransferase (oleoyl-CoA:lanosterol), ER membrane (reversible) (EC 2.3.1.26), encoded by ARE1 [YCR048W].
- oleoyl-CoA + zymosterol -> CoA + zymosteryl oleate in the endoplasmic reticulum membrane. acyl-CoA:sterol acyltransferase (oleoyl-CoA:zymosterol), ER membrane (EC 2.3.1.26), encoded by ARE1 [YCR048W].
- CoA + zymosteryl oleate -> oleoyl-CoA + zymosterol in the endoplasmic reticulum membrane. acyl-CoA:sterol acyltransferase (oleoyl-CoA:zymosterol), ER membrane (reversible) (EC 2.3.1.26), encoded by ARE1 [YCR048W].
- oleoyl-CoA + diglyceride (1-16:0, 2-16:1) -> CoA + triglyceride (1-16:0, 2-16:1, 3-18:1) in the endoplasmic reticulum membrane. diacylglycerol acyltransferase (1-16:0, 2-16:1, 3-18:1), ER membrane (EC 2.3.1.20, 2.3.1.22, 2.3.1.26), encoded by ARE1 [YCR048W] or ARE2 [G8BWH5_TETPH] or DGA1 [G8BSE5_TETPH].
- oleoyl-CoA + diglyceride (1-16:0, 2-18:1) -> CoA + triglyceride (1-16:0, 2-18:1, 3-18:1) in the endoplasmic reticulum membrane. diacylglycerol acyltransferase (1-16:0, 2-18:1, 3-18:1), ER membrane (EC 2.3.1.20, 2.3.1.22, 2.3.1.26), encoded by ARE1 [YCR048W] or ARE2 [G8BWH5_TETPH] or DGA1 [G8BSE5_TETPH].
- oleoyl-CoA + diglyceride (1-16:1, 2-16:1) -> CoA + triglyceride (1-16:1, 2-16:1, 3-18:1) in the endoplasmic reticulum membrane. diacylglycerol acyltransferase (1-16:1, 2-16:1, 3-18:1), ER membrane (EC 2.3.1.20, 2.3.1.22, 2.3.1.26), encoded by ARE1 [YCR048W] or ARE2 [G8BWH5_TETPH] or DGA1 [G8BSE5_TETPH].
- oleoyl-CoA + diglyceride (1-16:1, 2-18:1) -> CoA + triglyceride (1-16:1, 2-18:1, 3-18:1) in the endoplasmic reticulum membrane. diacylglycerol acyltransferase (1-16:1, 2-18:1, 3-18:1), ER membrane (EC 2.3.1.20, 2.3.1.22, 2.3.1.26), encoded by ARE1 [YCR048W] or ARE2 [G8BWH5_TETPH] or DGA1 [G8BSE5_TETPH].
- oleoyl-CoA + diglyceride (1-18:0, 2-16:1) -> CoA + triglyceride (1-18:0, 2-16:1, 3-18:1) in the endoplasmic reticulum membrane. diacylglycerol acyltransferase (1-18:0, 2-16:1, 3-18:1), ER membrane (EC 2.3.1.20, 2.3.1.22, 2.3.1.26), encoded by ARE1 [YCR048W] or ARE2 [G8BWH5_TETPH] or DGA1 [G8BSE5_TETPH].
- oleoyl-CoA + diglyceride (1-18:0, 2-18:1) -> CoA + triglyceride (1-18:0, 2-18:1, 3-18:1) in the endoplasmic reticulum membrane. diacylglycerol acyltransferase (1-18:0, 2-18:1, 3-18:1), ER membrane (EC 2.3.1.20, 2.3.1.22, 2.3.1.26), encoded by ARE1 [YCR048W] or ARE2 [G8BWH5_TETPH] or DGA1 [G8BSE5_TETPH].
- oleoyl-CoA + diglyceride (1-18:1, 2-16:1) -> CoA + triglyceride (1-18:1, 2-16:1, 3-18:1) in the endoplasmic reticulum membrane. diacylglycerol acyltransferase (1-18:1, 2-16:1, 3-18:1), ER membrane (EC 2.3.1.20, 2.3.1.22, 2.3.1.26), encoded by ARE1 [YCR048W] or ARE2 [G8BWH5_TETPH] or DGA1 [G8BSE5_TETPH].
- oleoyl-CoA + diglyceride (1-18:1, 2-18:1) -> CoA + triglyceride (1-18:1, 2-18:1, 3-18:1) in the endoplasmic reticulum membrane. diacylglycerol acyltransferase (1-18:1, 2-18:1, 3-18:1), ER membrane (EC 2.3.1.20, 2.3.1.22, 2.3.1.26), encoded by ARE1 [YCR048W] or ARE2 [G8BWH5_TETPH] or DGA1 [G8BSE5_TETPH].
- palmitoleoyl-CoA(4-) + zymosterol -> CoA + zymosteryl palmitoleate in the endoplasmic reticulum membrane. acyl-CoA:sterol acyltransferase (palmitoleoyl-CoA:zymosterol), ER membrane (EC 2.3.1.26), encoded by ARE1 [YCR048W].
- CoA + zymosteryl palmitoleate -> palmitoleoyl-CoA(4-) + zymosterol in the endoplasmic reticulum membrane. acyl-CoA:sterol acyltransferase (palmitoleoyl-CoA:zymosterol), ER membrane (reversible) (EC 2.3.1.26), encoded by ARE1 [YCR048W].
- palmitoleoyl-CoA(4-) + episterol -> CoA + episteryl palmitoleate in the endoplasmic reticulum membrane. acyl-CoA:sterol acyltransferase (palmitoleoyl-CoA:episterol), ER membrane (EC 2.3.1.26), encoded by ARE1 [YCR048W].
- CoA + episteryl palmitoleate -> palmitoleoyl-CoA(4-) + episterol in the endoplasmic reticulum membrane. acyl-CoA:sterol acyltransferase (palmitoleoyl-CoA:episterol), ER membrane (reversible) (EC 2.3.1.26), encoded by ARE1 [YCR048W].
- palmitoleoyl-CoA(4-) + ergosterol -> CoA + ergosteryl palmitoleate in the endoplasmic reticulum membrane. acyl-CoA:sterol acyltransferase (palmitoleoyl-CoA:ergosterol), ER membrane (EC 2.3.1.26), encoded by ARE1 [YCR048W] or ARE2 [G8BWH5_TETPH].
- CoA + ergosteryl palmitoleate -> palmitoleoyl-CoA(4-) + ergosterol in the endoplasmic reticulum membrane. acyl-CoA:sterol acyltransferase (palmitoleoyl-CoA:ergosterol), ER membrane (reversible) (EC 2.3.1.26), encoded by ARE1 [YCR048W] or ARE2 [G8BWH5_TETPH].
- palmitoleoyl-CoA(4-) + fecosterol -> CoA + fecosteryl palmitoleate in the endoplasmic reticulum membrane. acyl-CoA:sterol acyltransferase (palmitoleoyl-CoA:fecosterol), ER membrane (EC 2.3.1.26), encoded by ARE1 [YCR048W].
- CoA + fecosteryl palmitoleate -> palmitoleoyl-CoA(4-) + fecosterol in the endoplasmic reticulum membrane. acyl-CoA:sterol acyltransferase (palmitoleoyl-CoA:fecosterol), ER membrane (reversible) (EC 2.3.1.26), encoded by ARE1 [YCR048W].
- palmitoleoyl-CoA(4-) + lanosterol -> CoA + lanosteryl palmitoleate in the endoplasmic reticulum membrane. acyl-CoA:sterol acyltransferase (palmitoleoyl-CoA:lanosterol), ER membrane (EC 2.3.1.26), encoded by ARE1 [YCR048W].
- CoA + lanosteryl palmitoleate -> palmitoleoyl-CoA(4-) + lanosterol in the endoplasmic reticulum membrane. acyl-CoA:sterol acyltransferase (palmitoleoyl-CoA:lanosterol), ER membrane (reversible) (EC 2.3.1.26), encoded by ARE1 [YCR048W].
- palmitoleoyl-CoA(4-) + diglyceride (1-16:0, 2-16:1) -> CoA + triglyceride (1-16:0, 2-16:1, 3-16:1) in the endoplasmic reticulum membrane. diacylglycerol acyltransferase (1-16:0, 2-16:1, 3-16:1), ER membrane (EC 2.3.1.20, 2.3.1.22, 2.3.1.26), encoded by ARE1 [YCR048W] or ARE2 [G8BWH5_TETPH] or DGA1 [G8BSE5_TETPH].
- palmitoleoyl-CoA(4-) + diglyceride (1-16:0, 2-18:1) -> CoA + triglyceride (1-16:0, 2-18:1, 3-16:1) in the endoplasmic reticulum membrane. diacylglycerol acyltransferase (1-16:0, 2-18:1, 3-16:1), ER membrane (EC 2.3.1.20, 2.3.1.22, 2.3.1.26), encoded by ARE1 [YCR048W] or ARE2 [G8BWH5_TETPH] or DGA1 [G8BSE5_TETPH].
- palmitoleoyl-CoA(4-) + diglyceride (1-16:1, 2-16:1) -> CoA + triglyceride (1-16:1, 2-16:1, 3-16:1) in the endoplasmic reticulum membrane. diacylglycerol acyltransferase (1-16:1, 2-16:1, 3-16:1), ER membrane (EC 2.3.1.20, 2.3.1.22, 2.3.1.26), encoded by ARE1 [YCR048W] or ARE2 [G8BWH5_TETPH] or DGA1 [G8BSE5_TETPH].
- palmitoleoyl-CoA(4-) + diglyceride (1-16:1, 2-18:1) -> CoA + triglyceride (1-16:1, 2-18:1, 3-16:1) in the endoplasmic reticulum membrane. diacylglycerol acyltransferase (1-16:1, 2-18:1, 3-16:1), ER membrane (EC 2.3.1.20, 2.3.1.22, 2.3.1.26), encoded by ARE1 [YCR048W] or ARE2 [G8BWH5_TETPH] or DGA1 [G8BSE5_TETPH].
- palmitoleoyl-CoA(4-) + diglyceride (1-18:0, 2-16:1) -> CoA + triglyceride (1-18:0, 2-16:1, 3-16:1) in the endoplasmic reticulum membrane. diacylglycerol acyltransferase (1-18:0, 2-16:1, 3-16:1), ER membrane (EC 2.3.1.20, 2.3.1.22, 2.3.1.26), encoded by ARE1 [YCR048W] or ARE2 [G8BWH5_TETPH] or DGA1 [G8BSE5_TETPH].
- palmitoleoyl-CoA(4-) + diglyceride (1-18:0, 2-18:1) -> CoA + triglyceride (1-18:0, 2-18:1, 3-16:1) in the endoplasmic reticulum membrane. diacylglycerol acyltransferase (1-18:0, 2-18:1, 3-16:1), ER membrane (EC 2.3.1.20, 2.3.1.22, 2.3.1.26), encoded by ARE1 [YCR048W] or ARE2 [G8BWH5_TETPH] or DGA1 [G8BSE5_TETPH].
- palmitoleoyl-CoA(4-) + diglyceride (1-18:1, 2-16:1) -> CoA + triglyceride (1-18:1, 2-16:1, 3-16:1) in the endoplasmic reticulum membrane. diacylglycerol acyltransferase (1-18:1, 2-16:1, 3-16:1), ER membrane (EC 2.3.1.20, 2.3.1.22, 2.3.1.26), encoded by ARE1 [YCR048W] or ARE2 [G8BWH5_TETPH] or DGA1 [G8BSE5_TETPH].
- palmitoleoyl-CoA(4-) + diglyceride (1-18:1, 2-18:1) -> CoA + triglyceride (1-18:1, 2-18:1, 3-16:1) in the endoplasmic reticulum membrane. diacylglycerol acyltransferase (1-18:1, 2-18:1, 3-16:1), ER membrane (EC 2.3.1.20, 2.3.1.22, 2.3.1.26), encoded by ARE1 [YCR048W] or ARE2 [G8BWH5_TETPH] or DGA1 [G8BSE5_TETPH].